N(7)-methylguanine-tRNA biosynthesis in Geomonas silvestris

Class: tRNA modification. Proteins placed by automatic annotation (unreviewed entries).

Member: tRNA (guanine(46)-N(7))-methyltransferase (EC 2.1.1.33). Genes: trmB (GMST_05900, A0A6V8ME50)
  guanosine(46) in tRNA + S-adenosyl-L-methionine = N(7)-methylguanosine(46) in tRNA + S-adenosyl-L-homocysteine [RHEA:42708]
